# Protein translocation > endoplasmic reticulum > co-translational insertion system > SRP (signal recognition particle) receptor complex > component SR-alpha

Organism: Petunia axillaris
Source: MapMan bin assignment (PLAZA 5.0)

Genes assigned to this bin (3):
- Peaxi162Scf00062g00219
- Peaxi162Scf00643g00413
- Peaxi162Scf01764g00002

Identifier: 23.3.1.2.1
Parent bin: Protein translocation > endoplasmic reticulum > co-translational insertion system > SRP (signal recognition particle) receptor complex
